TRNA-queuosine biosynthesis in Stieleria neptunia

Class: tRNA modification. Proteins placed by automatic annotation (unreviewed entries).

Member: preQ1 synthase (EC 1.7.1.13). Genes: queF (Enr13x_46800, A0A518HVD8)
  7-aminomethyl-7-carbaguanine + 2 NADP(+) = 7-cyano-7-carbaguanine + 2 NADPH + 3 H(+) [RHEA:13409]
Member: tRNA-guanosine(34) preQ1 transglycosylase (EC 2.4.2.29). Genes: tgt (Enr13x_44400, A0A518HUU5)
  7-aminomethyl-7-carbaguanine + guanosine(34) in tRNA = 7-aminomethyl-7-carbaguanosine(34) in tRNA + guanine [RHEA:24104]
Member: S-adenosylmethionine:tRNA ribosyltransferase-isomerase (EC 2.4.99.17). Genes: queA (Enr13x_36340, A0A518HSG0)
  7-aminomethyl-7-carbaguanosine(34) in tRNA + S-adenosyl-L-methionine = epoxyqueuosine(34) in tRNA + adenine + L-methionine + 2 H(+) [RHEA:32155]
